Phosphatidylserine biosynthesis in Echeneis naucrates

Class: Phospholipid metabolism. Proteins placed by automatic annotation (unreviewed entries).

Member: L-serine-phosphatidylethanolamine phosphatidyltransferase (EC 2.7.8.29). Genes: ptdss1b (A0A665TQS1), ptdss1a (A0A665VBZ7)
  a 1,2-diacyl-sn-glycero-3-phosphoethanolamine + L-serine = a 1,2-diacyl-sn-glycero-3-phospho-L-serine + ethanolamine [RHEA:27606]
Member: L-serine-phosphatidylethanolamine phosphatidyltransferase (EC 2.7.8.29). Genes: ptdss2 (A0A665UG62)
  a 1,2-diacyl-sn-glycero-3-phosphoethanolamine + L-serine = a 1,2-diacyl-sn-glycero-3-phospho-L-serine + ethanolamine [RHEA:27606]
  1-octadecanoyl-2-(9Z-octadecenoyl)-sn-glycero-3-phosphoethanolamine + L-serine = 1-octadecanoyl-2-(9Z-octadecenoyl)-sn-glycero-3-phospho-L-serine + ethanolamine [RHEA:40795]
  1-(1Z-octadecenyl)-2-(4Z,7Z,10Z,13Z,16Z,19Z-docosahexaenoyl)-sn-glycero-3-phosphoethanolamine + L-serine = 1-(1Z-octadecenyl)-2-(4Z,7Z,10Z,13Z,16Z,19Z-docosahexaenoyl)-sn-glycero-3-phospho-L-serine + ethanolamine [RHEA:41496]
  1-octadecanoyl-2-(4Z,7Z,10Z,13Z,16Z,19Z-docosahexaenoyl)-sn-glycero-3-phosphoethanolamine + L-serine = 1-octadecanoyl-2-(4Z,7Z,10Z,13Z,16Z,19Z-docosahexaenoyl)-sn-glycero-3-phosphoserine + ethanolamine [RHEA:41492]
  1-(1Z-octadecenyl)-2-(9Z-octadecenoyl)-sn-glycero-3-phosphoethanolamine + L-serine = 1-(1Z-octadecenyl)-2-(9Z-octadecenoyl)-sn-glycero-3-phospho-L-serine + ethanolamine [RHEA:41600]
  1-hexadecanoyl-2-(4Z,7Z,10Z,13Z,16Z,19Z-docosahexaenoyl)-sn-glycero-3-phosphoethanolamine + L-serine = 1-hexadecanoyl-2-(4Z,7Z,10Z,13Z,16Z,19Z-docosahexaenoyl)-sn-glycero-3-phosphoserine + ethanolamine [RHEA:41488]
  1-octadecanoyl-2-(5Z,8Z,11Z,14Z)-eicosatetraenoyl-sn-glycero-3-phosphoethanolamine + L-serine = 1-octadecanoyl-2-(5Z,8Z,11Z,14Z)-eicosatetraenoyl-sn-glycero-3-phosphoserine + ethanolamine [RHEA:41500]
  1-hexadecanoyl-2-(9Z-octadecenoyl)-sn-glycero-3-phosphoethanolamine + L-serine = 1-hexadecanoyl-2-(9Z-octadecenoyl)-sn-glycero-3-phospho-L-serine + ethanolamine [RHEA:41484]
  1-(1Z-octadecenyl)-2-(5Z,8Z,11Z,14Z- eicosatetraenoyl)-sn-glycero-3-phosphoethanolamine + L-serine = 1-(1Z-octadecenyl)-2-(5Z,8Z,11Z,14Z-eicosatetraenoyl)-sn-glycero-3-phospho-L-serine + ethanolamine [RHEA:41604]
Member: L-serine-phosphatidylethanolamine phosphatidyltransferase (EC 2.7.8.29). Genes: ptdss2 (A0A665UGL1)
  a 1,2-diacyl-sn-glycero-3-phosphoethanolamine + L-serine = a 1,2-diacyl-sn-glycero-3-phospho-L-serine + ethanolamine [RHEA:27606]
  1-octadecanoyl-2-(9Z-octadecenoyl)-sn-glycero-3-phosphoethanolamine + L-serine = 1-octadecanoyl-2-(9Z-octadecenoyl)-sn-glycero-3-phospho-L-serine + ethanolamine [RHEA:40795]
  1-(1Z-octadecenyl)-2-(4Z,7Z,10Z,13Z,16Z,19Z-docosahexaenoyl)-sn-glycero-3-phosphoethanolamine + L-serine = 1-(1Z-octadecenyl)-2-(4Z,7Z,10Z,13Z,16Z,19Z-docosahexaenoyl)-sn-glycero-3-phospho-L-serine + ethanolamine [RHEA:41496]
  1-(1Z-octadecenyl)-2-(5Z,8Z,11Z,14Z- eicosatetraenoyl)-sn-glycero-3-phosphoethanolamine + L-serine = 1-(1Z-octadecenyl)-2-(5Z,8Z,11Z,14Z-eicosatetraenoyl)-sn-glycero-3-phospho-L-serine + ethanolamine [RHEA:41604]
  1-(1Z-octadecenyl)-2-(9Z-octadecenoyl)-sn-glycero-3-phosphoethanolamine + L-serine = 1-(1Z-octadecenyl)-2-(9Z-octadecenoyl)-sn-glycero-3-phospho-L-serine + ethanolamine [RHEA:41600]
  1-hexadecanoyl-2-(4Z,7Z,10Z,13Z,16Z,19Z-docosahexaenoyl)-sn-glycero-3-phosphoethanolamine + L-serine = 1-hexadecanoyl-2-(4Z,7Z,10Z,13Z,16Z,19Z-docosahexaenoyl)-sn-glycero-3-phosphoserine + ethanolamine [RHEA:41488]
  1-octadecanoyl-2-(5Z,8Z,11Z,14Z)-eicosatetraenoyl-sn-glycero-3-phosphoethanolamine + L-serine = 1-octadecanoyl-2-(5Z,8Z,11Z,14Z)-eicosatetraenoyl-sn-glycero-3-phosphoserine + ethanolamine [RHEA:41500]
  1-octadecanoyl-2-(4Z,7Z,10Z,13Z,16Z,19Z-docosahexaenoyl)-sn-glycero-3-phosphoethanolamine + L-serine = 1-octadecanoyl-2-(4Z,7Z,10Z,13Z,16Z,19Z-docosahexaenoyl)-sn-glycero-3-phosphoserine + ethanolamine [RHEA:41492]
  1-hexadecanoyl-2-(9Z-octadecenoyl)-sn-glycero-3-phosphoethanolamine + L-serine = 1-hexadecanoyl-2-(9Z-octadecenoyl)-sn-glycero-3-phospho-L-serine + ethanolamine [RHEA:41484]
Member: L-serine-phosphatidylethanolamine phosphatidyltransferase (EC 2.7.8.29). Genes: ptdss2 (A0A665UGJ7)
  a 1,2-diacyl-sn-glycero-3-phosphoethanolamine + L-serine = a 1,2-diacyl-sn-glycero-3-phospho-L-serine + ethanolamine [RHEA:27606]
  1-octadecanoyl-2-(9Z-octadecenoyl)-sn-glycero-3-phosphoethanolamine + L-serine = 1-octadecanoyl-2-(9Z-octadecenoyl)-sn-glycero-3-phospho-L-serine + ethanolamine [RHEA:40795]
  1-(1Z-octadecenyl)-2-(9Z-octadecenoyl)-sn-glycero-3-phosphoethanolamine + L-serine = 1-(1Z-octadecenyl)-2-(9Z-octadecenoyl)-sn-glycero-3-phospho-L-serine + ethanolamine [RHEA:41600]
  1-hexadecanoyl-2-(4Z,7Z,10Z,13Z,16Z,19Z-docosahexaenoyl)-sn-glycero-3-phosphoethanolamine + L-serine = 1-hexadecanoyl-2-(4Z,7Z,10Z,13Z,16Z,19Z-docosahexaenoyl)-sn-glycero-3-phosphoserine + ethanolamine [RHEA:41488]
  1-(1Z-octadecenyl)-2-(5Z,8Z,11Z,14Z- eicosatetraenoyl)-sn-glycero-3-phosphoethanolamine + L-serine = 1-(1Z-octadecenyl)-2-(5Z,8Z,11Z,14Z-eicosatetraenoyl)-sn-glycero-3-phospho-L-serine + ethanolamine [RHEA:41604]
  1-(1Z-octadecenyl)-2-(4Z,7Z,10Z,13Z,16Z,19Z-docosahexaenoyl)-sn-glycero-3-phosphoethanolamine + L-serine = 1-(1Z-octadecenyl)-2-(4Z,7Z,10Z,13Z,16Z,19Z-docosahexaenoyl)-sn-glycero-3-phospho-L-serine + ethanolamine [RHEA:41496]
  1-hexadecanoyl-2-(9Z-octadecenoyl)-sn-glycero-3-phosphoethanolamine + L-serine = 1-hexadecanoyl-2-(9Z-octadecenoyl)-sn-glycero-3-phospho-L-serine + ethanolamine [RHEA:41484]
  1-octadecanoyl-2-(4Z,7Z,10Z,13Z,16Z,19Z-docosahexaenoyl)-sn-glycero-3-phosphoethanolamine + L-serine = 1-octadecanoyl-2-(4Z,7Z,10Z,13Z,16Z,19Z-docosahexaenoyl)-sn-glycero-3-phosphoserine + ethanolamine [RHEA:41492]
  1-octadecanoyl-2-(5Z,8Z,11Z,14Z)-eicosatetraenoyl-sn-glycero-3-phosphoethanolamine + L-serine = 1-octadecanoyl-2-(5Z,8Z,11Z,14Z)-eicosatetraenoyl-sn-glycero-3-phosphoserine + ethanolamine [RHEA:41500]
Member: L-serine-phosphatidylethanolamine phosphatidyltransferase (EC 2.7.8.29). Genes: ptdss2 (A0A665UG13)
  a 1,2-diacyl-sn-glycero-3-phosphoethanolamine + L-serine = a 1,2-diacyl-sn-glycero-3-phospho-L-serine + ethanolamine [RHEA:27606]
  1-hexadecanoyl-2-(4Z,7Z,10Z,13Z,16Z,19Z-docosahexaenoyl)-sn-glycero-3-phosphoethanolamine + L-serine = 1-hexadecanoyl-2-(4Z,7Z,10Z,13Z,16Z,19Z-docosahexaenoyl)-sn-glycero-3-phosphoserine + ethanolamine [RHEA:41488]
  1-(1Z-octadecenyl)-2-(4Z,7Z,10Z,13Z,16Z,19Z-docosahexaenoyl)-sn-glycero-3-phosphoethanolamine + L-serine = 1-(1Z-octadecenyl)-2-(4Z,7Z,10Z,13Z,16Z,19Z-docosahexaenoyl)-sn-glycero-3-phospho-L-serine + ethanolamine [RHEA:41496]
  1-hexadecanoyl-2-(9Z-octadecenoyl)-sn-glycero-3-phosphoethanolamine + L-serine = 1-hexadecanoyl-2-(9Z-octadecenoyl)-sn-glycero-3-phospho-L-serine + ethanolamine [RHEA:41484]
  1-octadecanoyl-2-(4Z,7Z,10Z,13Z,16Z,19Z-docosahexaenoyl)-sn-glycero-3-phosphoethanolamine + L-serine = 1-octadecanoyl-2-(4Z,7Z,10Z,13Z,16Z,19Z-docosahexaenoyl)-sn-glycero-3-phosphoserine + ethanolamine [RHEA:41492]
  1-octadecanoyl-2-(9Z-octadecenoyl)-sn-glycero-3-phosphoethanolamine + L-serine = 1-octadecanoyl-2-(9Z-octadecenoyl)-sn-glycero-3-phospho-L-serine + ethanolamine [RHEA:40795]
  1-octadecanoyl-2-(5Z,8Z,11Z,14Z)-eicosatetraenoyl-sn-glycero-3-phosphoethanolamine + L-serine = 1-octadecanoyl-2-(5Z,8Z,11Z,14Z)-eicosatetraenoyl-sn-glycero-3-phosphoserine + ethanolamine [RHEA:41500]
  1-(1Z-octadecenyl)-2-(9Z-octadecenoyl)-sn-glycero-3-phosphoethanolamine + L-serine = 1-(1Z-octadecenyl)-2-(9Z-octadecenoyl)-sn-glycero-3-phospho-L-serine + ethanolamine [RHEA:41600]
  1-(1Z-octadecenyl)-2-(5Z,8Z,11Z,14Z- eicosatetraenoyl)-sn-glycero-3-phosphoethanolamine + L-serine = 1-(1Z-octadecenyl)-2-(5Z,8Z,11Z,14Z-eicosatetraenoyl)-sn-glycero-3-phospho-L-serine + ethanolamine [RHEA:41604]
Member: L-serine-phosphatidylethanolamine phosphatidyltransferase (EC 2.7.8.29). Genes: ptdss2 (A0A665UG16)
  a 1,2-diacyl-sn-glycero-3-phosphoethanolamine + L-serine = a 1,2-diacyl-sn-glycero-3-phospho-L-serine + ethanolamine [RHEA:27606]
  1-octadecanoyl-2-(4Z,7Z,10Z,13Z,16Z,19Z-docosahexaenoyl)-sn-glycero-3-phosphoethanolamine + L-serine = 1-octadecanoyl-2-(4Z,7Z,10Z,13Z,16Z,19Z-docosahexaenoyl)-sn-glycero-3-phosphoserine + ethanolamine [RHEA:41492]
  1-hexadecanoyl-2-(4Z,7Z,10Z,13Z,16Z,19Z-docosahexaenoyl)-sn-glycero-3-phosphoethanolamine + L-serine = 1-hexadecanoyl-2-(4Z,7Z,10Z,13Z,16Z,19Z-docosahexaenoyl)-sn-glycero-3-phosphoserine + ethanolamine [RHEA:41488]
  1-hexadecanoyl-2-(9Z-octadecenoyl)-sn-glycero-3-phosphoethanolamine + L-serine = 1-hexadecanoyl-2-(9Z-octadecenoyl)-sn-glycero-3-phospho-L-serine + ethanolamine [RHEA:41484]
  1-(1Z-octadecenyl)-2-(5Z,8Z,11Z,14Z- eicosatetraenoyl)-sn-glycero-3-phosphoethanolamine + L-serine = 1-(1Z-octadecenyl)-2-(5Z,8Z,11Z,14Z-eicosatetraenoyl)-sn-glycero-3-phospho-L-serine + ethanolamine [RHEA:41604]
  1-(1Z-octadecenyl)-2-(4Z,7Z,10Z,13Z,16Z,19Z-docosahexaenoyl)-sn-glycero-3-phosphoethanolamine + L-serine = 1-(1Z-octadecenyl)-2-(4Z,7Z,10Z,13Z,16Z,19Z-docosahexaenoyl)-sn-glycero-3-phospho-L-serine + ethanolamine [RHEA:41496]
  1-octadecanoyl-2-(5Z,8Z,11Z,14Z)-eicosatetraenoyl-sn-glycero-3-phosphoethanolamine + L-serine = 1-octadecanoyl-2-(5Z,8Z,11Z,14Z)-eicosatetraenoyl-sn-glycero-3-phosphoserine + ethanolamine [RHEA:41500]
  1-octadecanoyl-2-(9Z-octadecenoyl)-sn-glycero-3-phosphoethanolamine + L-serine = 1-octadecanoyl-2-(9Z-octadecenoyl)-sn-glycero-3-phospho-L-serine + ethanolamine [RHEA:40795]
  1-(1Z-octadecenyl)-2-(9Z-octadecenoyl)-sn-glycero-3-phosphoethanolamine + L-serine = 1-(1Z-octadecenyl)-2-(9Z-octadecenoyl)-sn-glycero-3-phospho-L-serine + ethanolamine [RHEA:41600]
Member: L-serine-phosphatidylethanolamine phosphatidyltransferase (EC 2.7.8.29). Genes: ptdss2 (A0A665UGN6)
  a 1,2-diacyl-sn-glycero-3-phosphoethanolamine + L-serine = a 1,2-diacyl-sn-glycero-3-phospho-L-serine + ethanolamine [RHEA:27606]
  1-octadecanoyl-2-(4Z,7Z,10Z,13Z,16Z,19Z-docosahexaenoyl)-sn-glycero-3-phosphoethanolamine + L-serine = 1-octadecanoyl-2-(4Z,7Z,10Z,13Z,16Z,19Z-docosahexaenoyl)-sn-glycero-3-phosphoserine + ethanolamine [RHEA:41492]
  1-octadecanoyl-2-(5Z,8Z,11Z,14Z)-eicosatetraenoyl-sn-glycero-3-phosphoethanolamine + L-serine = 1-octadecanoyl-2-(5Z,8Z,11Z,14Z)-eicosatetraenoyl-sn-glycero-3-phosphoserine + ethanolamine [RHEA:41500]
  1-octadecanoyl-2-(9Z-octadecenoyl)-sn-glycero-3-phosphoethanolamine + L-serine = 1-octadecanoyl-2-(9Z-octadecenoyl)-sn-glycero-3-phospho-L-serine + ethanolamine [RHEA:40795]
  1-hexadecanoyl-2-(9Z-octadecenoyl)-sn-glycero-3-phosphoethanolamine + L-serine = 1-hexadecanoyl-2-(9Z-octadecenoyl)-sn-glycero-3-phospho-L-serine + ethanolamine [RHEA:41484]
  1-(1Z-octadecenyl)-2-(4Z,7Z,10Z,13Z,16Z,19Z-docosahexaenoyl)-sn-glycero-3-phosphoethanolamine + L-serine = 1-(1Z-octadecenyl)-2-(4Z,7Z,10Z,13Z,16Z,19Z-docosahexaenoyl)-sn-glycero-3-phospho-L-serine + ethanolamine [RHEA:41496]
  1-(1Z-octadecenyl)-2-(5Z,8Z,11Z,14Z- eicosatetraenoyl)-sn-glycero-3-phosphoethanolamine + L-serine = 1-(1Z-octadecenyl)-2-(5Z,8Z,11Z,14Z-eicosatetraenoyl)-sn-glycero-3-phospho-L-serine + ethanolamine [RHEA:41604]
  1-hexadecanoyl-2-(4Z,7Z,10Z,13Z,16Z,19Z-docosahexaenoyl)-sn-glycero-3-phosphoethanolamine + L-serine = 1-hexadecanoyl-2-(4Z,7Z,10Z,13Z,16Z,19Z-docosahexaenoyl)-sn-glycero-3-phosphoserine + ethanolamine [RHEA:41488]
  1-(1Z-octadecenyl)-2-(9Z-octadecenoyl)-sn-glycero-3-phosphoethanolamine + L-serine = 1-(1Z-octadecenyl)-2-(9Z-octadecenoyl)-sn-glycero-3-phospho-L-serine + ethanolamine [RHEA:41600]
Member: L-serine-phosphatidylethanolamine phosphatidyltransferase (EC 2.7.8.29). Genes: ptdss2 (A0A665UG35)
  a 1,2-diacyl-sn-glycero-3-phosphoethanolamine + L-serine = a 1,2-diacyl-sn-glycero-3-phospho-L-serine + ethanolamine [RHEA:27606]
  1-(1Z-octadecenyl)-2-(4Z,7Z,10Z,13Z,16Z,19Z-docosahexaenoyl)-sn-glycero-3-phosphoethanolamine + L-serine = 1-(1Z-octadecenyl)-2-(4Z,7Z,10Z,13Z,16Z,19Z-docosahexaenoyl)-sn-glycero-3-phospho-L-serine + ethanolamine [RHEA:41496]
  1-(1Z-octadecenyl)-2-(9Z-octadecenoyl)-sn-glycero-3-phosphoethanolamine + L-serine = 1-(1Z-octadecenyl)-2-(9Z-octadecenoyl)-sn-glycero-3-phospho-L-serine + ethanolamine [RHEA:41600]
  1-(1Z-octadecenyl)-2-(5Z,8Z,11Z,14Z- eicosatetraenoyl)-sn-glycero-3-phosphoethanolamine + L-serine = 1-(1Z-octadecenyl)-2-(5Z,8Z,11Z,14Z-eicosatetraenoyl)-sn-glycero-3-phospho-L-serine + ethanolamine [RHEA:41604]
  1-hexadecanoyl-2-(9Z-octadecenoyl)-sn-glycero-3-phosphoethanolamine + L-serine = 1-hexadecanoyl-2-(9Z-octadecenoyl)-sn-glycero-3-phospho-L-serine + ethanolamine [RHEA:41484]
  1-octadecanoyl-2-(9Z-octadecenoyl)-sn-glycero-3-phosphoethanolamine + L-serine = 1-octadecanoyl-2-(9Z-octadecenoyl)-sn-glycero-3-phospho-L-serine + ethanolamine [RHEA:40795]
  1-hexadecanoyl-2-(4Z,7Z,10Z,13Z,16Z,19Z-docosahexaenoyl)-sn-glycero-3-phosphoethanolamine + L-serine = 1-hexadecanoyl-2-(4Z,7Z,10Z,13Z,16Z,19Z-docosahexaenoyl)-sn-glycero-3-phosphoserine + ethanolamine [RHEA:41488]
  1-octadecanoyl-2-(5Z,8Z,11Z,14Z)-eicosatetraenoyl-sn-glycero-3-phosphoethanolamine + L-serine = 1-octadecanoyl-2-(5Z,8Z,11Z,14Z)-eicosatetraenoyl-sn-glycero-3-phosphoserine + ethanolamine [RHEA:41500]
  1-octadecanoyl-2-(4Z,7Z,10Z,13Z,16Z,19Z-docosahexaenoyl)-sn-glycero-3-phosphoethanolamine + L-serine = 1-octadecanoyl-2-(4Z,7Z,10Z,13Z,16Z,19Z-docosahexaenoyl)-sn-glycero-3-phosphoserine + ethanolamine [RHEA:41492]
Member: L-serine-phosphatidylethanolamine phosphatidyltransferase (EC 2.7.8.29). Genes: ptdss2 (A0A665UGH5)
  a 1,2-diacyl-sn-glycero-3-phosphoethanolamine + L-serine = a 1,2-diacyl-sn-glycero-3-phospho-L-serine + ethanolamine [RHEA:27606]
  1-(1Z-octadecenyl)-2-(5Z,8Z,11Z,14Z- eicosatetraenoyl)-sn-glycero-3-phosphoethanolamine + L-serine = 1-(1Z-octadecenyl)-2-(5Z,8Z,11Z,14Z-eicosatetraenoyl)-sn-glycero-3-phospho-L-serine + ethanolamine [RHEA:41604]
  1-hexadecanoyl-2-(4Z,7Z,10Z,13Z,16Z,19Z-docosahexaenoyl)-sn-glycero-3-phosphoethanolamine + L-serine = 1-hexadecanoyl-2-(4Z,7Z,10Z,13Z,16Z,19Z-docosahexaenoyl)-sn-glycero-3-phosphoserine + ethanolamine [RHEA:41488]
  1-octadecanoyl-2-(4Z,7Z,10Z,13Z,16Z,19Z-docosahexaenoyl)-sn-glycero-3-phosphoethanolamine + L-serine = 1-octadecanoyl-2-(4Z,7Z,10Z,13Z,16Z,19Z-docosahexaenoyl)-sn-glycero-3-phosphoserine + ethanolamine [RHEA:41492]
  1-octadecanoyl-2-(9Z-octadecenoyl)-sn-glycero-3-phosphoethanolamine + L-serine = 1-octadecanoyl-2-(9Z-octadecenoyl)-sn-glycero-3-phospho-L-serine + ethanolamine [RHEA:40795]
  1-(1Z-octadecenyl)-2-(4Z,7Z,10Z,13Z,16Z,19Z-docosahexaenoyl)-sn-glycero-3-phosphoethanolamine + L-serine = 1-(1Z-octadecenyl)-2-(4Z,7Z,10Z,13Z,16Z,19Z-docosahexaenoyl)-sn-glycero-3-phospho-L-serine + ethanolamine [RHEA:41496]
  1-octadecanoyl-2-(5Z,8Z,11Z,14Z)-eicosatetraenoyl-sn-glycero-3-phosphoethanolamine + L-serine = 1-octadecanoyl-2-(5Z,8Z,11Z,14Z)-eicosatetraenoyl-sn-glycero-3-phosphoserine + ethanolamine [RHEA:41500]
  1-hexadecanoyl-2-(9Z-octadecenoyl)-sn-glycero-3-phosphoethanolamine + L-serine = 1-hexadecanoyl-2-(9Z-octadecenoyl)-sn-glycero-3-phospho-L-serine + ethanolamine [RHEA:41484]
  1-(1Z-octadecenyl)-2-(9Z-octadecenoyl)-sn-glycero-3-phosphoethanolamine + L-serine = 1-(1Z-octadecenyl)-2-(9Z-octadecenoyl)-sn-glycero-3-phospho-L-serine + ethanolamine [RHEA:41600]
